Tetrahydrofolate interconversion in Neoasaia chiangmaiensis

Class: One-carbon metabolism. Proteins placed by automatic annotation (unreviewed entries).

Member: glycine hydroxymethyltransferase (EC 2.1.2.1); D-alanine 2-hydroxymethyltransferase (EC 2.1.2.7). Genes: glyA (A0U93_04535, A0A1U9KU25)
  (6R)-5,10-methylene-5,6,7,8-tetrahydrofolate + glycine + H2O = (6S)-5,6,7,8-tetrahydrofolate + L-serine [RHEA:15481]
  (6R)-5,10-methylene-5,6,7,8-tetrahydrofolate + D-alanine + H2O = 2-methylserine + (6S)-5,6,7,8-tetrahydrofolate [RHEA:10064]
Member: methylenetetrahydrofolate dehydrogenase (NADP(+)) (EC 1.5.1.5); methenyltetrahydrofolate cyclohydrolase (EC 3.5.4.9). Genes: folD (A0U93_08245, A0A1U9KQE1)
  (6R)-5,10-methylene-5,6,7,8-tetrahydrofolate + NADP(+) = (6R)-5,10-methenyltetrahydrofolate + NADPH [RHEA:22812]
  (6R)-5,10-methenyltetrahydrofolate + H2O = (6R)-10-formyltetrahydrofolate + H(+) [RHEA:23700]
